Gluconeogenesis in Methyloceanibacter superfactus

Class: Carbohydrate biosynthesis. Proteins placed by automatic annotation (unreviewed entries).

Member: phosphoenolpyruvate carboxykinase (GTP) (EC 4.1.1.32). Genes: pckG (AUC69_05735, A0A1E3W7N1)
  oxaloacetate + GTP = phosphoenolpyruvate + GDP + CO2 [RHEA:10388]
Member: triose-phosphate isomerase (EC 5.3.1.1). Genes: tpiA (AUC69_02335, A0A1E3VPH7)
  D-glyceraldehyde 3-phosphate = dihydroxyacetone phosphate [RHEA:18585]
